UMP biosynthesis via de novo pathway in Streptomyces diacarni

Class: Pyrimidine metabolism. Proteins placed by automatic annotation (unreviewed entries).

Sub-pathway: (S)-dihydroorotate from bicarbonate
Step 1 of 3: carbamoyl-phosphate synthase (glutamine-hydrolyzing) (EC 6.3.5.5); glutaminase (EC 3.5.1.2). Genes: carA (DTL70_05320, A0A367FBM2)
  hydrogencarbonate + L-glutamine + 2 ATP + H2O = carbamoyl phosphate + L-glutamate + 2 ADP + phosphate + 2 H(+) [RHEA:18633]
  L-glutamine + H2O = L-glutamate + NH4(+) [RHEA:15889]
Step 1 of 3: carbamoyl-phosphate synthase (glutamine-hydrolyzing) (EC 6.3.5.5); carbamoyl-phosphate synthase (ammonia) (EC 6.3.4.16). Genes: carB (DTL70_05325, A0A367FDH8)
  hydrogencarbonate + L-glutamine + 2 ATP + H2O = carbamoyl phosphate + L-glutamate + 2 ADP + phosphate + 2 H(+) [RHEA:18633]
  hydrogencarbonate + NH4(+) + 2 ATP = carbamoyl phosphate + 2 ADP + phosphate + 2 H(+) [RHEA:18029]
Step 2 of 3: aspartate carbamoyltransferase (EC 2.1.3.2). Genes: pyrB (DTL70_05305, A0A367FD19)
  carbamoyl phosphate + L-aspartate = N-carbamoyl-L-aspartate + phosphate + H(+) [RHEA:20013]
Step 3 of 3: dihydroorotase (EC 3.5.2.3). Genes: pyrC (DTL70_05310, A0A367FBJ3)
  (S)-dihydroorotate + H2O = N-carbamoyl-L-aspartate + H(+) [RHEA:24296]

Sub-pathway: orotate from (S)-dihydroorotate (quinone route)
Step 1 of 1: dihydroorotate dehydrogenase (quinone) (EC 1.3.5.2). Genes: pyrD (DTL70_05330, A0A367FBJ9)
  (S)-dihydroorotate + a quinone = orotate + a quinol [RHEA:30187]

Sub-pathway: UMP from orotate
Step 1 of 2: orotate phosphoribosyltransferase (EC 2.4.2.10). Genes: pyrE (DTL70_13875, A0A367F1Q3)
  orotidine 5'-phosphate + diphosphate = orotate + 5-phospho-alpha-D-ribose 1-diphosphate [RHEA:10380]
Step 2 of 2: orotidine-5'-phosphate decarboxylase (EC 4.1.1.23). Genes: pyrF (DTL70_05335, A0A367FDI5)
  orotidine 5'-phosphate + H(+) = UMP + CO2 [RHEA:11596]
